A KEGG organism pathway
Organism: Ochotona curzoniae (black-lipped pika) (Eukaryotes > Animals > Mammals > Lagomorpha)
Projected from a reference pathway through KEGG orthologs, so not all of it need apply to this organism.

[Reaction sequence 1]
Step 1: Glycine => 5-Aminolevulinate. Succinyl-CoA + Glycine <=> 5-Aminolevulinate + CoA + CO2 (R00830, EC 2.3.1.37). Catalysed by 5-aminolevulinate synthase: ALAS1 (121165753), ALAS2 (121168133).
Step 2: 5-Aminolevulinate => Porphobilinogen. 2 5-Aminolevulinate <=> Porphobilinogen + 2 H2O (R00036, EC 4.2.1.24). Catalysed by porphobilinogen synthase: ALAD (121144615).
Step 3: Porphobilinogen => Hydroxymethylbilane. 4 Porphobilinogen + H2O <=> Hydroxymethylbilane + 4 Ammonia (R00084, EC 2.5.1.61). Catalysed by hydroxymethylbilane synthase: HMBS (121154177).
Step 4: Hydroxymethylbilane => Uroporphyrinogen III. Hydroxymethylbilane <=> Uroporphyrinogen III + H2O (R03165, EC 4.2.1.75). Catalysed by uroporphyrinogen-III synthase: UROS (121164064).
Step 5: Uroporphyrinogen III => Coproporphyrinogen III. Uroporphyrinogen III <=> Coproporphyrinogen III + 4 CO2 (R03197, EC 4.1.1.37). Catalysed by uroporphyrinogen decarboxylase: UROD (121154738).
Step 6: Coproporphyrinogen III => Protoporphyrinogen IX. Coproporphyrinogen III + Oxygen <=> Protoporphyrinogen IX + 2 CO2 + 2 H2O (R03220, EC 1.3.3.3). Catalysed by coproporphyrinogen III oxidase: CPOX (121156734).
Step 7: Protoporphyrinogen IX => Protoporphyrin. Protoporphyrinogen IX + 3 Oxygen <=> Protoporphyrin + 3 Hydrogen peroxide (R03222, EC 1.3.3.4). Catalysed by protoporphyrinogen/coproporphyrinogen III oxidase: PPOX (121171506).
Step 8: Protoporphyrin => Heme. Protoporphyrin + Fe2+ <=> Heme + 2 H+ (R00310, EC 4.98.1.1). Catalysed by protoporphyrin/coproporphyrin ferrochelatase: FECH (121159696).

[Reaction sequence 2 (genes listed for only part of it)]
Step 1: L-Glutamyl-tRNA(Glu) => (S)-4-Amino-5-oxopentanoate. Reaction R04109. No gene is listed for this step.
Step 2: (S)-4-Amino-5-oxopentanoate => 5-Aminolevulinate. Reaction R02272. No gene is listed for this step.
Step 3: 5-Aminolevulinate => Porphobilinogen. Reaction R00036 (ALAD), as in step 2 of reaction sequence 1.
Step 4: Porphobilinogen => Hydroxymethylbilane. Reaction R00084 (HMBS), as in step 3 of reaction sequence 1.
Step 5: Hydroxymethylbilane => Uroporphyrinogen III. Reaction R03165 (UROS), as in step 4 of reaction sequence 1.
Step 6: Uroporphyrinogen III => Coproporphyrinogen III. Reaction R03197 (UROD), as in step 5 of reaction sequence 1.
Step 7: Coproporphyrinogen III => Coproporphyrin III. Coproporphyrinogen III + 3 Oxygen <=> Coproporphyrin III + 3 Hydrogen peroxide (R04178, EC 1.3.3.15). Catalysed by protoporphyrinogen/coproporphyrinogen III oxidase: PPOX.
Step 8: Coproporphyrin III => Fe-coproporphyrin III. Fe-coproporphyrin III + 2 H+ <=> Coproporphyrin III + Fe2+ (R11329, EC 4.99.1.9). Catalysed by protoporphyrin/coproporphyrin ferrochelatase: FECH.
Step 9: Fe-coproporphyrin III => Heme. Reaction R11522. No gene is listed for this step.

[Further reactions]
* L-Glutamate => L-Glutamyl-tRNA(Glu). tRNA(Glu) + L-Glutamate + ATP <=> L-Glutamyl-tRNA(Glu) + Diphosphate + AMP (R05578, EC 6.1.1.17). Catalysed by glutamyl-tRNA synthetase: EARS2 (121151611); bifunctional glutamyl/prolyl-tRNA synthetase: EPRS1 (121160043).
* Cob(II)yrinate a,c diamide => Adenosyl cobyrinate a,c diamide. 2 ATP + 2 Cob(II)yrinate a,c diamide + [Reduced NADPH---hemoprotein reductase] <=> 2 Triphosphate + 2 Adenosyl cobyrinate a,c diamide + [Oxidized NADPH---hemoprotein reductase] (R12184, EC 2.5.1.17). Catalysed by cob(I)alamin adenosyltransferase: MMAB (121171983).
* Cob(I)yrinate a,c diamide => Adenosyl cobyrinate a,c diamide. Cob(I)yrinate a,c diamide + ATP <=> Adenosyl cobyrinate a,c diamide + Triphosphate (R05220, EC 2.5.1.17). Catalysed by cob(I)alamin adenosyltransferase: MMAB.
* Uroporphyrinogen I => Coproporphyrinogen I. Uroporphyrinogen I <=> Coproporphyrinogen I + 4 CO2 (R04972, EC 4.1.1.37). Catalysed by uroporphyrinogen decarboxylase: UROD.
* Heme <=> Biliverdin + Fe2+. Heme + 3 [Reduced NADPH---hemoprotein reductase] + 3 Oxygen <=> Biliverdin + CO + Fe2+ + 3 [Oxidized NADPH---hemoprotein reductase] + 3 H2O (R00311, EC 1.14.14.18). Catalysed by heme oxygenase 1: HMOX1 (121159831).
* Fe2+ => Fe3+. Oxygen + 4 Fe2+ + 4 H+ <=> 4 Fe3+ + 2 H2O (R00078, EC 1.16.3.1). Catalysed by ferritin heavy chain: FTH1 (121157652); ceruloplasmin: CP (121152634); ferritin light chain: FTL (121154857), 121157011; hephaestin: HEPHL1 (121154326), HEPH (121170887); ferritin, mitochondrial: FTMT (121152436).
* Biliverdin => Bilirubin. Bilirubin + NAD+ <=> Biliverdin + NADH + H+ (R02391, EC 1.3.1.24). Catalysed by biliverdin reductase: BLVRA (121145913).
* Bilirubin => Bilirubin beta-diglucuronide. 2 UDP-glucuronate + Bilirubin <=> 2 UDP + Bilirubin beta-diglucuronide (R02389, EC 2.4.1.17). Catalysed by glucuronosyltransferase: 121147041, 121147054, 121147067, 121147087, 121147581, 121151119, 121151165, 121151167.
* Bilirubin beta-diglucuronide => D-Urobilinogen. Bilirubin beta-diglucuronide + 2 H2O + 3 Reduced acceptor <=> D-Urobilinogen + 2 D-Glucuronate + 3 Acceptor (R04979, EC 3.2.1.31). Catalysed by beta-glucuronidase: GUSB (121151421).
* Biliverdin => Bilirubin. Bilirubin + NADP+ <=> Biliverdin + NADPH + H+ (R02393, EC 1.3.1.24). Catalysed by biliverdin reductase: BLVRA.
* Heme => Heme O. Heme + H2O + trans,trans-Farnesyl diphosphate <=> Heme O + Diphosphate (R07411, EC 2.5.1.141). Catalysed by heme o synthase: 121169732.
* Heme O => Heme A. Heme O + H2O + 2 Acceptor <=> Heme A + 2 Reduced acceptor (R07412, EC 1.17.99.9). Catalysed by heme a synthase: COX15 (121164253).
* Cob(I)alamin => Cobamide coenzyme. ATP + Cob(I)alamin <=> Triphosphate + Cobamide coenzyme (R01492, EC 2.5.1.17). Catalysed by cob(I)alamin adenosyltransferase: MMAB.
* Cobinamide => Adenosyl cobinamide. ATP + Cobinamide <=> Triphosphate + Adenosyl cobinamide (R07268, EC 2.5.1.17). Catalysed by cob(I)alamin adenosyltransferase: MMAB.

Name of this pathway: Porphyrin metabolism - Ochotona curzoniae (black-lipped pika)
KEGG pathway ocz00860
Class: Metabolism > Metabolism of cofactors and vitamins

[Modules complete in this genome]
* Heme biosynthesis, animals and fungi, glycine => heme (M00868)
